Pyruvate oxidation in Haloplanus aerogenes JCM 16430

Genome GCF_003856835.1 (Euryarchaeota); 6 of 10 orthologous groups present.

- AcoB, Pyruvate/2-oxoglutarate/acetoin dehydrogenase complex, dehydrogenase (E1) component, beta subunit (COG0022; EC 1.2.4.1): DU502_RS00365 (WP_121921239.1, 330 aa), DU502_RS09735 (WP_121919179.1, 333 aa), DU502_RS13865 (WP_121920254.1, 331 aa)
  N(6)-[(R)-lipoyl]-L-lysyl-[protein] + pyruvate + H(+) = N(6)-[(R)-S(8)-acetyldihydrolipoyl]-L-lysyl-[protein] + CO2
- AceF, Pyruvate/2-oxoglutarate dehydrogenase complex, dihydrolipoamide acyltransferase (E2) component (COG0508; EC 2.3.1.12): DU502_RS00360 (WP_121921240.1, 531 aa), DU502_RS09740 (WP_121919180.1, 87 aa), DU502_RS13875 (WP_208020321.1, 425 aa)
  N(6)-[(R)-dihydrolipoyl]-L-lysyl-[protein] + acetyl-CoA = N(6)-[(R)-S(8)-acetyldihydrolipoyl]-L-lysyl-[protein] + CoA
- PorA, Pyruvate:ferredoxin oxidoreductase or related 2-oxoacid:ferredoxin oxidoreductase, alpha subunit (COG0674; EC 1.2.7.1): DU502_RS06395 (WP_124897037.1, 628 aa), DU502_RS06930 (WP_121920717.1, 590 aa)
  2 oxidized [2Fe-2S]-[ferredoxin] + pyruvate + CoA = 2 reduced [2Fe-2S]-[ferredoxin] + acetyl-CoA + CO2 + H(+)
- PorB, Pyruvate:ferredoxin oxidoreductase or related 2-oxoacid:ferredoxin oxidoreductase, beta subunit (COG1013; EC 1.2.7.1): DU502_RS06390 (WP_121920817.1, 312 aa), DU502_RS06925 (WP_121920718.1, 287 aa)
  2 oxidized [2Fe-2S]-[ferredoxin] + pyruvate + CoA = 2 reduced [2Fe-2S]-[ferredoxin] + acetyl-CoA + CO2 + H(+)
- PorG, Pyruvate:ferredoxin oxidoreductase or related 2-oxoacid:ferredoxin oxidoreductase, gamma subunit (COG1014; EC 1.2.7.1): DU502_RS06395 (WP_124897037.1, 628 aa), DU502_RS06930 (WP_121920717.1, 590 aa)
  2 oxidized [2Fe-2S]-[ferredoxin] + pyruvate + CoA = 2 reduced [2Fe-2S]-[ferredoxin] + acetyl-CoA + CO2 + H(+)
- AcoA, TPP-dependent pyruvate or acetoin dehydrogenase subunit alpha (COG1071; EC 1.2.4.1): DU502_RS00370 (WP_121921453.1, 377 aa), DU502_RS06685 (WP_199722732.1, 366 aa), DU502_RS09730 (WP_241966759.1, 349 aa), DU502_RS13860 (WP_121920255.1, 345 aa)
  N(6)-[(R)-lipoyl]-L-lysyl-[protein] + pyruvate + H(+) = N(6)-[(R)-S(8)-acetyldihydrolipoyl]-L-lysyl-[protein] + CO2
Not found in this genome: PorD (COG1144), PflD (COG1882), AceE (COG2609), PDC1 (COG3961)
